Organism: Patiriisocius marinistellae. Proteins placed by automatic annotation (unreviewed entries).

Sub-pathway: L-isoleucine from 2-oxobutanoate
Step 4 of 4: branched-chain-amino-acid transaminase (EC 2.6.1.42). Genes: ULMS_12690 (A0A5J4G180)
  L-leucine + 2-oxoglutarate = 4-methyl-2-oxopentanoate + L-glutamate [RHEA:18321]
  L-valine + 2-oxoglutarate = 3-methyl-2-oxobutanoate + L-glutamate [RHEA:24813]
  L-isoleucine + 2-oxoglutarate = (S)-3-methyl-2-oxopentanoate + L-glutamate [RHEA:24801]

Pathway: L-isoleucine biosynthesis (amino-acid biosynthesis) in Patiriisocius marinistellae.
